Lyases: carbon-sulfur lyases (EC 4.4) in the metabolic network rhea_ENTFA of Enterococcus faecalis (strain ATCC 700802 / V583)

- S-ribosylhomocysteine lyase: (S)-4,5-dihydroxypentane-2,3-dione + L-homocysteine <=> S-(5-deoxy-D-ribos-5-yl)-L-homocysteine [generic compartment 1]. Genes: EF_1182. EC 4.4.1.21
